(S)-3-hydroxy-3-methylglutaryl-CoA degradation in Tepidimonas aquatica

Class: Metabolic intermediate metabolism. Proteins placed by automatic annotation (unreviewed entries).

Sub-pathway: acetoacetate from (S)-3-hydroxy-3-methylglutaryl-CoA
Step 1 of 1: hydroxymethylglutaryl-CoA lyase (EC 4.1.3.4). Genes: liuE (Taqua_01585, A0A554WL06)
  (3S)-3-hydroxy-3-methylglutaryl-CoA = acetoacetate + acetyl-CoA [RHEA:24404]
